L-threonine degradation via propanoate pathway in Mitsuokella jalaludinii

Class: Amino-acid degradation. Proteins placed by automatic annotation (unreviewed entries).

Sub-pathway: propanoate from L-threonine
Step 1 of 4: threonine ammonia-lyase (EC 4.3.1.19). Genes: tdcB (ERS852385_00974, A0A173YIG2)
  L-threonine = 2-oxobutanoate + NH4(+) [RHEA:22108]
